Wolbachia pipientis wIrr

Carbohydrate-active enzymes of this genome, by CAZy family (locus or protein name [GenBank protein]).
Taxonomy ID: 955
Lineage: cellular organisms; Bacteria; Pseudomonadati; Pseudomonadota; Alphaproteobacteria; Rickettsiales; Anaplasmataceae; Wolbachieae; Wolbachia
GlycosylTransferases (GT) in 5 proteins; Carbohydrate Esterases (CE) in 1 proteins

GT2 (1): E0495_00950 [QGT16911.1]
GT4 (1): E0495_01200 [QGT15936.1]
GT28 (1): E0495_02915 (MurG) [QGT16218.1]
GT119 (2): E0495_05435 (RodA) [QGT16615.1]; E0495_01630 [QGT16008.1]
CE4 (1): E0495_03780 [QGT16356.1]